Protein translocation > chloroplast > inner envelope Sec2 post-import insertion system > component SecA2
Acer truncatum, MapMan bin assignment (PLAZA 5.0)

Identifier: 23.1.4.1
Parent bin: Protein translocation > chloroplast > inner envelope Sec2 post-import insertion system

Genes assigned to this bin (1):
- Atru.chr13.1553
